Organism: Spirodela polyrhiza
Source: MapMan bin assignment (MapMan store resource 545)

Genes assigned to this bin (1):
- spipo0g0119600

MapMan bin: RNA processing > organelle machinery > pre-RNA splicing > plastidial RNA splicing > splicing factor (THA8)
Identifier: 16.6.1.1.12
Parent bin: RNA processing > organelle machinery > pre-RNA splicing > plastidial RNA splicing
